Pathway: renin-angiotensin cascade pathway
Species: Chinchilla lanigera
Database: Rat Genome Database Pathway Ontology annotations
Description: The renin-angiotensin cascade (RAS) generates a number of bioactive peptides with diverse physiological and pathophysiological functions. RAS exerts vasoconstriction, vasodilation or vascular remodeling, cell proliferation or anti-proliferation effects, depending on which angiotensin peptide generates the signaling. Some of these features are also shared by the kallikrein-kinin system (KKS); the two systems can interact and cross-talk.
Identifier: PW:0000492
Parent terms: is a peptide and protein hormone metabolic pathway; part of cardiovascular system homeostasis pathway
Child terms with annotated genes: angiotensin signaling pathway (37)
Evidence codes: ISO sequence orthology

Genes annotated directly (15):
- Ace2 (angiotensin converting enzyme 2): ISO PMID:15638741
- Agt (angiotensinogen): ISO PMID:11282364; ISO PMID:15638741
- Agtr1 (angiotensin II receptor type 1): ISO PMID:16141358
- Agtr2 (angiotensin II receptor type 2): ISO PMID:15158138
- Anpep (alanyl aminopeptidase, membrane): ISO PMID:15638741; ISO PMID:16537183
- Atp6ap2 (ATPase H+ transporting accessory protein 2): ISO PMID:18376005
- Enpep (glutamyl aminopeptidase): ISO PMID:15638741; ISO PMID:16537183
- Igf2r (insulin like growth factor 2 receptor): ISO PMID:11247783; ISO PMID:16672920
- Lnpep (leucyl and cystinyl aminopeptidase): ISO PMID:11282364; ISO PMID:15687842
- LOC102024194 (chymase): ISO PMID:15638741
- Mas1 (MAS1 proto-oncogene, G protein-coupled receptor): ISO PMID:15687842
- Mme (membrane metalloendopeptidase): ISO PMID:10642323; ISO PMID:15638741
- Ren (renin): ISO PMID:11247783; ISO PMID:15638741
- Renbp (renin binding protein): ISO PMID:11726282
- Rnpep (arginyl aminopeptidase): ISO PMID:16537183

Further genes annotated to more specific terms (26):
Agtrap, Arap1, Arrb1, Arrb2, Cnksr1, Dusp1, Erbb3, Gna11, Gnai2, Gnai3, Gnaq, Grk2, Grk3, Grk5, Grk6, Jak2, Mtus1, Pdpk1, Pla2g6, Prkcz, Ptpn6, Rgs2, Slc9a6, Timp3, Tyk2,
Zbtb16
